LPS O-antigen biosynthesis in Shewanella psychrophila

Class: Bacterial outer membrane biogenesis. Proteins placed by automatic annotation (unreviewed entries).

Member: dTDP-4-dehydrorhamnose reductase (EC 1.1.1.133). Genes: Sps_00147 (A0A1S6HIN1), Sps_02993 (A0A1S6HRI7)
  dTDP-beta-L-rhamnose + NADP(+) = dTDP-4-dehydro-beta-L-rhamnose + NADPH + H(+) [RHEA:21796]
